MapMan bin: Protein biosynthesis > organelle machinery > mitochondrial ribosome > small ribosomal subunit proteome > component mtRPS21 or psRPS21
Species: Capsicum annuum
Database: MapMan bin assignment (PLAZA 5.0)
Identifier: 17.7.1.2.18
Parent bin: Protein biosynthesis > organelle machinery > mitochondrial ribosome > small ribosomal subunit proteome

Genes assigned to this bin (2):
- CAN.G1491.4
- CAN.G473.92
